One subsystem of Gut microbiome atlas model msp_1312, a genome-scale metabolic model of unclassified Oscillibacter (metagenomic species pangenome msp_1312): 4 reactions.
The model file names no subsystems; reactions are grouped by the subsystem or pathway that their identifiers have in BiGG, VMH, KEGG or MetaCyc, so a group may be only a fragment of its pathway.

1. dTDP-4-amino-4,6-dideoxy-D-glucose:2-oxoglutarate aminotransferase, EC 2.6.1.33
   2-Oxoglutarate + dTDP-4-amino-4,6-dideoxy-D-glucose => L-Glutamate + dTDP-4-oxo-6-deoxy-D-glucose  (cytosol)

2. rxn03807, EC 4.2.1.-, 4.2.1.159
   dTDP-4-oxo-6-deoxy-D-glucose => H2O + dTDP-3,4-dioxo-2,6-dideoxy-D-glucose  (cytosol)

3. dTDP-4-oxo-2,6-dideoxy-D-glucose:NADP+ 3-oxidoreductase, EC 1.1.1.-
   NADPH + H+ + dTDP-3,4-dioxo-2,6-dideoxy-D-glucose <=> NADP + dTDP-4-oxo-2,6-dideoxy-D-glucose  (cytosol)

4. rxn04290, EC 4.2.1.-
   dTDP-4-oxo-6-deoxy-D-glucose => H2O + H+ + dTDP 1-ester with (6R)-5,6-dihydro-4-hydroxy-6-methyl-5-oxo-2H-pyran  (cytosol)

Subsystem: Polyketide sugar unit biosynthesis